Organism: Sulfuritalea hydrogenivorans sk43H. Proteins placed by automatic annotation (unreviewed entries).

Sub-pathway: FMN from riboflavin (ATP route)
Step 1 of 1: riboflavin kinase (EC 2.7.1.26); FAD synthase (EC 2.7.7.2). Genes: SUTH_00823 (W0SC60)
  riboflavin + ATP = FMN + ADP + H(+) [RHEA:14357]
  FMN + ATP + H(+) = FAD + diphosphate [RHEA:17237]

Pathway: FMN biosynthesis (cofactor biosynthesis) in Sulfuritalea hydrogenivorans sk43H.
